Beta-alanine metabolism in Lachnospiraceae nov ERR1204046
Subsystem of AGORA2 Lachnospiraceae nov ERR1204046, a genome-scale metabolic model of Lachnospiraceae nov ERR1204046, version 2.01. It holds 3 reactions and 2 genes.
Reactions are grouped by the subsystem they have in other AGORA2 strains.

reaction | equation | compartment | EC | gene rule | PMID
ABUTD: Aminobutyraldehyde Dehydrogenase | 4-Aminobutanal + H2O + NAD+ -> 4-Aminobutanoate + 2 H+ + NADH | cytoplasm | 1.2.1.-, 1.2.1.19, 1.2.1.3 | ERR1204046.contigs.RAST.CDS.2769 or ERR1204046.contigs.RAST.CDS.805 | -
ABUTR: 4-Aminobutyraldehyde:nad[c]+ oxidoreductase | 4-Aminobutanal + H2O + NADP+ <-> 4-Aminobutanoate + 2 H+ + NADPH | cytoplasm | 1.2.1.3 | ERR1204046.contigs.RAST.CDS.2769 or ERR1204046.contigs.RAST.CDS.805 | -
BAMPPALDOX: Beta-Aminopropion Aldehyde:NAD+ Oxidoreductase | beta-Aminopropion aldehyde + H2O + NAD+ -> beta-alanine + 2 H+ + NADH | cytoplasm | - | ERR1204046.contigs.RAST.CDS.805 or ERR1204046.contigs.RAST.CDS.2769 | -